L-methionine salvage cycle II (plants)

Organism: Zea mays CML52
Source: MaizeGDB_E2P2_CML52 E2P2 pathway table (computationally predicted pathway/genome database)

Reactions in order:
[S-adenosyl-L-methionine biosynthesis]
1. ATP + L-methionine + H2O => S-adenosyl-L-methionine + phosphate + diphosphate (EC 2.5.1.6; S-ADENMETSYN-RXN)
   enzyme: methionine adenosyltransferase, encoded by Zm00019ab125810, Zm00019ab320020, Zm00019ab328260, Zm00019ab342510, Zm00019ab403910
2. S-adenosyl-L-methionine => H+ + S-methyl-5'-thioadenosine + 1-aminocyclopropane-1-carboxylate (EC 4.4.1.14; 4.4.1.14-RXN)
   enzyme: 1-aminocyclopropane-1-carboxylate synthase, encoded by Zm00019ab054480, Zm00019ab070970, Zm00019ab117330, Zm00019ab365720, Zm00019ab414830
[S-methyl-5'-thioadenosine degradation I]
3. S-methyl-5'-thioadenosine + H2O => 5-(methylsulfanyl)-D-ribose + adenine (EC 3.2.2.9, 3.2.2.16; METHYLTHIOADENOSINE-NUCLEOSIDASE-RXN)
   enzyme: adenosylhomocysteine nucleosidase, encoded by Zm00019ab036040, Zm00019ab115610, Zm00019ab165220, Zm00019ab366480
4. ATP + 5-(methylsulfanyl)-D-ribose => H+ + ADP + S-methyl-5-thio-α-D-ribose 1-phosphate (EC 2.7.1.100; 5-METHYLTHIORIBOSE-KINASE-RXN)
   enzyme: S-methyl-5-thioribose kinase, encoded by Zm00019ab419520
[S-methyl-5-thio-α-D-ribose 1-phosphate degradation I]
5. S-methyl-5-thio-α-D-ribose 1-phosphate => 5-(methylsulfanyl)-ribulose 1-phosphate (EC 5.3.1.23; 5.3.1.23-RXN)
   enzyme: S-methyl-5-thioribose-1-phosphate isomerase, encoded by Zm00019ab158920
6. 5-(methylsulfanyl)-ribulose 1-phosphate => 5-(methylsulfanyl)-2,3-dioxopentyl 1-phosphate + H2O (EC 4.2.1.109; R145-RXN)
   enzyme: methylthioribulose 1-phosphate dehydratase, encoded by Zm00019ab122840, Zm00019ab160220
7. 5-(methylsulfanyl)-2,3-dioxopentyl 1-phosphate => H+ + 2-hydroxy-5-(methylsulfanyl)-3-oxopent-1-enyl 1-phosphate (EC 5.3.2.5; R82-RXN)
   no enzyme is linked to this step in the database
8. 2-hydroxy-5-(methylsulfanyl)-3-oxopent-1-enyl 1-phosphate + H2O => 1,2-dihydroxy-5-(methylsulfanyl)pent-1-en-3-one + phosphate (EC 3.1.3.87; R83-RXN)
   no enzyme is linked to this step in the database
9. 1,2-dihydroxy-5-(methylsulfanyl)pent-1-en-3-one + dioxygen => H+ + 4-(methylsulfanyl)-2-oxobutanoate + formate (EC 1.13.11.54; R147-RXN)
   enzyme: acireductone dioxygenase (Fe(2+)-requiring), encoded by Zm00019ab005240, Zm00019ab037070, Zm00019ab046820, Zm00019ab224950, Zm00019ab371350, Zm00019ab373030, Zm00019ab406810, Zm00019ab437520
10. 2-oxoglutaramate + L-methionine <=> L-glutamine + 4-(methylsulfanyl)-2-oxobutanoate (EC 2.6.1; RXN-15650)
   no enzyme is linked to this step in the database
11. 2-oxoglutaramate + H2O => 2-oxoglutarate + ammonium (EC 3.5.1.3, 3.5.1.111; RXN-13072)
   enzyme: omega-amidase, encoded by Zm00019ab006360, Zm00019ab388250

Genes (28): Zm00019ab125810, Zm00019ab320020, Zm00019ab328260, Zm00019ab342510, Zm00019ab403910, Zm00019ab054480, Zm00019ab070970, Zm00019ab117330, Zm00019ab365720, Zm00019ab414830, Zm00019ab036040, Zm00019ab115610, Zm00019ab165220, Zm00019ab366480, Zm00019ab419520, Zm00019ab158920, Zm00019ab122840, Zm00019ab160220, Zm00019ab005240, Zm00019ab037070, Zm00019ab046820, Zm00019ab224950, Zm00019ab371350, Zm00019ab373030, Zm00019ab406810, Zm00019ab437520, Zm00019ab006360, Zm00019ab388250

Identifier: PWY-7270
Synonyms: 5'-methylthioadenosine cycle; superpathway of L-methionine recycling (plants); MTA cycle; Yang cycle
Pathway class: L-methionine Salvage
Sub-pathways: S-methyl-5-thio-α-D-ribose 1-phosphate degradation I; S-methyl-5'-thioadenosine degradation I; S-adenosyl-L-methionine biosynthesis
Linked pathways: S-adenosyl-L-methionine -> spermidine biosynthesis I -> spermine biosynthesis; 1-aminocyclopropane-1-carboxylate -> ethylene biosynthesis I (plants)
Evidence in the reference record: experimental
References: PMID 19946895, 20345605

Summary (from the reference record of this pathway):
The biosynthesis of several important metabolites involves the consumption of L-methionine through the utilization of S-adenosyl-L-methionine (SAM), in a reaction that releases S-methyl-5'-thioadenosine (MTA). These metabilites include polyamines (see spermine biosynthesis, spermidine biosynthesis I and aminopropylcadaverine biosynthesis), ethene (see ethylene biosynthesis I (plants)), and bacterial auto-inducers (see autoinducer AI-1 biosynthesis). S-methyl-5'-thioadenosine is a strong inhibitor of polyamine biosynthesis and transmethylation reactions, and its concentration is tightly regulated through the methionine salvage cycle, where MTA is recycled through a series of reactions back to L-methionine. The methionine salvage pathway, also called the Yang cycle, is present with some variations in all types of organisms [PMID 19946895] (Escherichia coli is a notorious exception). It has been partially characterized from a number of organisms, including bacteria [PMID 8227039, 7852397, 8694776, 9880484, 11371200], plants, yeast [PMID 3906034], protozoal parasites [PMID 8585735, 11443076] and rat [PMID 7007366, 7068632, 7852397]. The pathway was best studied in the Gram-negative bacterium Klebsiella pneumoniae. While most of the pathway is conserved among all organisms, several variants exist that differ in the initial steps of the pathway, between S-methyl-5'-thioadenosine (MTA) and 5-methylthioribulose 1-phosphate (MTRP). These variants, describing bacteria and plants, higher eukaryotes, and protozoa, are described by several pathways under S-methyl-5'-thioadenosine Degradation. This metabolic differences in the early steps of the methionine salvage pathway are being exploited for developing new drugs targeted against pathogenic microorganisms [PMID 2854458, 2153115, 1929327]. Several variants of the methionine salvage cycle are available in MetaCyc. The pathway shown here operates in plants and includes a reaction leading to ethene biosynthesis. About This Pathway The pathway shown here depicts the formation of MTA by the production of ethene, although MTA is also formed during the biosynthesis of other compounds, such polyamines (as described in L-methionine salvage cycle I (bacteria and plants)) and phytosiderophores (as described in 2'-deoxymugineic acid phytosiderophore biosynthesis). The pathway was discovered in plants by Baur and Yang while studying ethylene biosynthesis in apple fruit tissue. They noticed that although initial methionine quantities were only sufficient for the production of ethylene for a few hours, ethylene was being produced for months. Since no volatile sulfur was detected, they had concluded that the methionine pool had to be replenished during ethylene production. Indeed, the pathway plays an important role in plants by preventing the depletion of methionine pools during times of ethylene production. When 1-aminocyclopropane-1-carboxylate is siphoned off to produce ethylene, the methylthio group of S-methyl-5'-thioadenosine (MTA) is recycled to methionine via this pathway. Unlike in higher eukaryotes, where the recycling of MTA to methionine starts with phosphorolytic cleavage by EC 2.4.2.28, S-methyl-5′-thioadenosine phosphorylase to yield S-methyl-5-thio-α-D-ribose 1-phosphate, in most bacteria and plants this conversion is achieved by the action of two enzymes - EC 3.2.2.16, methylthioadenosine nucleosidase and EC 2.7.1.100, S-methyl-5-thioribose kinase, via the intermediate S-methyl-5-thio-D-ribose [PMID 8694776, 10574451] (see S-methyl-5'-thioadenosine degradation I). Once S-methyl-5-thio-α-D-ribose 1-phosphate is formed, it is recycled back to L-methionine in 6 steps, comprising an isomerase, a dehydratase, an enolase, a phosphatase, an oxygenase, and a transaminase. The last enzyme, a glutamine-dependent transaminase, produces the byproduct 2-oxoglutaramate, which is believed to be toxic. Thus an additional enzyme, an ω-amidase that converts the latter to 2-oxoglutarate, is also considered a part of the pathway [PMID 24837359]. A note about EC 1.13.11.54, acireductone dioxygenase [iron(II)-requiring] The reaction catalyzed by EC 1.13.11.54, acireductone dioxygenase [iron(II)-requiring], can occur non-enzymatically in the presence of air. It is yet unknown whether the non-enzymatic reaction occurs in vivo [PMID 7852397]. If the enzyme that usually catalyzes this reaction binds a Ni2+ instead of Fe2+, it catalyzes a different reaction (EC 1.13.11.53, acireductone dioxygenase (Ni2+-requiring)), forming a shunt of the methionine salvage pathway (see 3-methylthiopropanoate biosynthesis) [PMID 7852397, 9880484, 11371200]. While the purpose of this shunt is yet unknown, it has been suggested that it may provide a mechanism for regulating L-methionine levels in vivo [PMID 11371200].
